Dimethylallyl diphosphate biosynthesis in Streptosporangium minutum

Class: Isoprenoid biosynthesis. Proteins placed by automatic annotation (unreviewed entries).

Sub-pathway: dimethylallyl diphosphate from (2E)-4-hydroxy-3-methylbutenyl diphosphate
Step 1 of 1: 4-hydroxy-3-methylbut-2-enyl diphosphate reductase (EC 1.17.7.4). Genes: ispH (CA984_26610, A0A243RF65), ispH (CA984_21770, A0A243RIJ7)
  isopentenyl diphosphate + 2 oxidized [2Fe-2S]-[ferredoxin] + H2O = (2E)-4-hydroxy-3-methylbut-2-enyl diphosphate + 2 reduced [2Fe-2S]-[ferredoxin] + 2 H(+) [RHEA:24488]
  dimethylallyl diphosphate + 2 oxidized [2Fe-2S]-[ferredoxin] + H2O = (2E)-4-hydroxy-3-methylbut-2-enyl diphosphate + 2 reduced [2Fe-2S]-[ferredoxin] + 2 H(+) [RHEA:24825]

Sub-pathway: dimethylallyl diphosphate from isopentenyl diphosphate
Step 1 of 1: isopentenyl-diphosphate Delta-isomerase (EC 5.3.3.2). Genes: idi (CA984_08090, A0A243RSZ2)
  isopentenyl diphosphate = dimethylallyl diphosphate [RHEA:23284]
